Organism: Secale cereale
Source: MapMan bin assignment (PLAZA 5.0)

Genes assigned to this bin (2):
- GWHGASIY015953
- GWHGASIY015964

MapMan bin: Coenzyme metabolism > iron-sulfur cluster assembly machinery > plastidial SUF system > transfer phase > scaffold protein (HCF101)
Identifier: 7.11.1.2.3
Parent bin: Coenzyme metabolism > iron-sulfur cluster assembly machinery > plastidial SUF system > transfer phase
